# Vascular Neoplasms

Organism: Mus musculus
Source: Rat Genome Database disease ontology annotations
Evidence codes: ISO sequence orthology

Neoplasms located in the vasculature system, such as ARTERIES and VEINS. They are differentiated from neoplasms of vascular tissue (NEOPLASMS, VASCULAR TISSUE), such as ANGIOFIBROMA or HEMANGIOMA.

Genes annotated directly (1):
- Dll4 (delta like canonical Notch ligand 4): ISO PMID:20147986

Identifier: DOID:9001919
Synonyms: Vascular Neoplasm
Parent terms: is a vascular disease; is a Soft Tissue Neoplasms
